Sec pathway in Turicibacter H121

Genome GCF_001543345.1 (Erysipelotrichia); 7 of 9 orthologous groups present.

- SecA, Preprotein translocase subunit SecA (COG0653): AT726_RS04190 (WP_068759128.1, 841 aa)
- SecE, Preprotein translocase subunit SecE (COG0690): AT726_RS06620 (WP_055243051.1, 59 aa)
- SecG, Protein translocase subunit SecG (COG1314): AT726_RS07765 (WP_055241961.1, 76 aa)
- SecY, Preprotein translocase subunit SecY (COG0201): AT726_RS06790 (WP_055275540.1, 426 aa)
- Srp, Signal recognition particle GTPase Srp/Ffh (COG0541): AT726_RS01030 (WP_068758835.1, 474 aa)
- FtsY, Signal recognition particle GTPase FtsY (COG0552): AT726_RS01040 (WP_055241510.1, 335 aa)
- YidC, Membrane protein insertase Oxa1/YidC/SpoIIIJ (COG0706): AT726_RS05075 (WP_055275279.1, 263 aa), AT726_RS05080 (WP_055275281.1, 264 aa)
Not found in this genome: SecB (COG1952), Oxa1 (COG1422)
